Organism: Oliverpabstia intestinalis. Proteins placed by automatic annotation (unreviewed entries).

Sub-pathway: L-asparagine from L-aspartate (ammonia route)
Step 1 of 1: aspartate--ammonia ligase (EC 6.3.1.1). Genes: asnA (FYJ57_03875, A0A7X2TKP9)
  L-aspartate + NH4(+) + ATP = L-asparagine + AMP + diphosphate + H(+) [RHEA:11372]

Pathway: L-asparagine biosynthesis (amino-acid biosynthesis) in Oliverpabstia intestinalis.
